lipid-dependent phytate biosynthesis II (via Ins(1,3,4)P3)

Organism: Zea mays Oh43
Source: MaizeGDB_E2P2_Oh43 E2P2 pathway table (computationally predicted pathway/genome database)

Reactions in order:
1. D-myo-inositol (1,3,4)-trisphosphate + ATP => H+ + D-myo-inositol (1,3,4,6)-tetrakisphosphate + ADP (EC 2.7.1.159; 2.7.1.133-RXN)
   no enzyme is linked to this step in the database
2. D-myo-inositol (1,3,4,6)-tetrakisphosphate + ATP => H+ + 1D-myo-inositol (1,2,3,4,6)-pentakisphosphate + ADP (EC 2.7.1; RXN-7185)
   no enzyme is linked to this step in the database
3. 1D-myo-inositol (1,2,3,4,6)-pentakisphosphate + ATP => H+ + phytate + ADP (EC 2.7.1.140; RXN-7186)
   no enzyme is linked to this step in the database
4. D-myo-inositol (1,3,4)-trisphosphate + ATP => H+ + D-myo-inositol (1,3,4,5)-tetrakisphosphate + ADP (EC 2.7.1.159; 2.7.1.139-RXN)
   enzyme: inositol-1,3,4-trisphosphate 5/6-kinase, encoded by Zm00039ab024920, Zm00039ab025830, Zm00039ab056320, Zm00039ab056830, Zm00039ab162760, Zm00039ab182560, Zm00039ab189870, Zm00039ab193130, Zm00039ab215480, Zm00039ab220490, Zm00039ab246230, Zm00039ab274010, Zm00039ab320850, Zm00039ab325380, Zm00039ab384390, Zm00039ab407410, Zm00039ab425580
5. D-myo-inositol (1,3,4,5)-tetrakisphosphate + ATP => H+ + D-myo-inositol 1,3,4,5,6-pentakisphosphate + ADP (EC 2.7.1.151; RXN-7184)
   enzyme: inositol-polyphosphate multikinase, encoded by Zm00039ab076600, Zm00039ab144290, Zm00039ab201990, Zm00039ab215490, Zm00039ab247620, Zm00039ab309660, Zm00039ab404680
6. D-myo-inositol (1,3,4,6)-tetrakisphosphate + ATP => H+ + D-myo-inositol 1,3,4,5,6-pentakisphosphate + ADP (EC 2.7.1.140; 2.7.1.140-RXN)
   enzyme: inositol-tetrakisphosphate 5-kinase, encoded by Zm00039ab076600, Zm00039ab144290, Zm00039ab201990, Zm00039ab215490, Zm00039ab247620, Zm00039ab309660, Zm00039ab404680
   follows step 1
7. ATP + D-myo-inositol 1,3,4,5,6-pentakisphosphate => ADP + phytate + H+ (EC 2.7.1.158; RXN-7163)
   enzyme: inositol-pentakisphosphate 2-kinase, encoded by Zm00039ab067880, Zm00039ab442230
   follows step 5

Genes (26): Zm00039ab024920, Zm00039ab025830, Zm00039ab056320, Zm00039ab056830, Zm00039ab162760, Zm00039ab182560, Zm00039ab189870, Zm00039ab193130, Zm00039ab215480, Zm00039ab220490, Zm00039ab246230, Zm00039ab274010, Zm00039ab320850, Zm00039ab325380, Zm00039ab384390, Zm00039ab407410, Zm00039ab425580, Zm00039ab076600, Zm00039ab144290, Zm00039ab201990, Zm00039ab215490, Zm00039ab247620, Zm00039ab309660, Zm00039ab404680, Zm00039ab067880, Zm00039ab442230

Identifier: PWY-4562
Synonyms: lipid-dependent phytic acid biosynthesis II (via Ins(1,3,4)P3); lipid-dependent InsP6 biosynthesis II (via Ins(1,3,4)P3)
Pathway class: Cyclitol Degradation; Cyclitols Biosynthesis
Linked pathways: D-myo-inositol 1,3,4,5,6-pentakisphosphate -> lipid-dependent phytate biosynthesis I (via Ins(1,4,5)P3)

Summary (from the reference record of this pathway):
General Information: Phytate (phytic acid) is the most abundant myo-inositol phosphate (hexakisphosphate) in plant cells. Phytate serves as a storage form of myo-inositol, phosphate and mineral nutrients for utilization during seed germination and seedling growth. It is deposited within single-membrane storage organelles referred to as protein bodies and is usually present as mixed complexes with minerals (K+, Mg2+, Ca2+, Fe2+, Zn2+) known as phytin [PMID 11590064, 8744268]. Up to 80% of the total seed phosphorus is stored in phytin [PMID 15700415]. Although phytate is found in large quantities in seeds, it is also present in other plant tissues and organs such as pollen, roots, tuber and turions (for review see [PMID 14568069]). The potential of phytate to form very stable complexes with mineral and proteins confers upon this molecule its notorious antinutritional properties. Humans and monogastric animals lack the hydrolytic phytases in their digestive tract. Therefore, the high concentrations of phytate in food grains and its ability to chelate mineral cations compromise mineral absorption. Undigested phytate in animal waste also contributes to eutrophication and environmental phosphorus pollution [PMID 11590064, 11906835]. Currently, little is known of the biosynthesis of phytate. There appears to be several routes of synthesis: a lipid-dependent route which uses Ins(1,4,5)P3 produced from phosphatidylinositol 4,5-biphosphate hydrolysis by phospholipase C (see phospholipases), and a lipid-independent route relying on the phosphorylation of myo-inositol or Ins(3)P. This Pathway in Plants: In this pathway, phytate is also obtained from the successive phosphorylation of Ins(1,4,5)P3 released from PtdIns(4,5)P2 (phosphatidylinositol 4,5-biphosphate) by the action of a specific phospholipase C, as is the case in lipid-dependent phytate biosynthesis I (via Ins(1,4,5)P3). The utilization of lipid-derived Ins(1,4,5)P3, however, is indirect in that it first requires the conversion of Ins(1,4,5)P3 to Ins(1,3,4)P3. This presumably occurs through the action of a 3-kinase which produces Ins(1,3,4,5)P4, which is then hydrolyzed by a 5-phosphatase to produce Ins(1,3,4)P3 [PMID 14568069]. Ins(1,3,4)P3 is then converted by a type of Ins trisphosphate kinases which do not recognize Ins(1,4,5)P3 as substrate: an Ins(1,3,4)P3 5-/6-kinase. The following phosphorylation steps are catalyzed by the same enzymes used in lipid-dependent phytate biosynthesis I (via Ins(1,4,5)P3): an Ins(1,4,5)P3 3-/5-/6-kinase, which in Arabidopsis thaliana is encoded by two genes, AtIPK2α andAtIPK2β; and an inositol polyphosphate 2-kinase, encoded by the Arabidopsis AtIPK1 gene. All of these proteins can catalyze the conversion of several inositol phosphates.
